Upstream protein: Smad2
Organism: Rattus norvegicus (translated from human by orthology)
Modification: phosphorylation
Evidence: text mining, prediction, high-throughput screens or automatic expansion of pathway diagrams; not curated as such by hand; the effect may be indirect
Protein name: SMAD family member 2

Proteins and sites reported downstream:
- Smad3: Ser423 [RLIMS-P; PMID 25878769]